L-lysine degradation via saccharopine pathway in Leisingera methylohalidivorans DSM 14336

Class: Amino-acid degradation. Proteins placed by automatic annotation (unreviewed entries).

Sub-pathway: glutaryl-CoA from L-lysine
Step 6 of 6: dihydrolipoyllysine-residue succinyltransferase (EC 2.3.1.61). Genes: METH_03265 (V9VRC1)
  N(6)-[(R)-dihydrolipoyl]-L-lysyl-[protein] + succinyl-CoA = N(6)-[(R)-S(8)-succinyldihydrolipoyl]-L-lysyl-[protein] + CoA [RHEA:15213]
